trans-lycopene biosynthesis II (oxygenic phototrophs and green sulfur bacteria) in Fragilariopsis cylindrus
Subsystem of 16bestgem Fragilariopsis cylindrus, a genome-scale metabolic model of Fragilariopsis cylindrus. It holds 3 reactions and 16 genes.

reaction | equation | compartment | EC | gene rule | PMID
2.5.1.32-RXN: Phytoene synthase | 2 geranylgeranyl diphosphate → diphosphate + prephytoene diphosphate | cytosol | - | (FRACYDRAFT_291469) or (FRACYDRAFT_264173) or (FRACYDRAFT_233859) or (FRACYDRAFT_209449) | -
RXN-11354: 15-cis-zeta-carotene isomerase | 9,15,9'-tri-cis-ζ-carotene ⇌ 9,9'-di-cis-ζ-carotene | cytosol | - | (FRACYDRAFT_291550) or (FRACYDRAFT_268393) | -
RXN-8042: carotenoid isomerase | prolycopene → all-trans-lycopene | cytosol | - | (FRACYDRAFT_232063 and FRACYDRAFT_206370) or (FRACYDRAFT_186494) or (FRACYDRAFT_226929) or (FRACYDRAFT_239394 and FRACYDRAFT_244957 and FRACYDRAFT_259880 and FRACYDRAFT_261011) or (FRACYDRAFT_274697) or (FRACYDRAFT_225509) | -